Organism: Marinobacter vulgaris. Proteins placed by automatic annotation (unreviewed entries).

Member: dTDP-4-dehydrorhamnose 3,5-epimerase (EC 5.1.3.13). Genes: rfbC (DIT71_16935, A0A2V3ZG27)
  dTDP-4-dehydro-6-deoxy-alpha-D-glucose = dTDP-4-dehydro-beta-L-rhamnose [RHEA:16969]
Member: dTDP-4-dehydrorhamnose reductase (EC 1.1.1.133). Genes: rfbD (DIT71_16930, A0A2V3ZEW2), DIT71_11805 (A0A2V3ZLZ9)
  dTDP-beta-L-rhamnose + NADP(+) = dTDP-4-dehydro-beta-L-rhamnose + NADPH + H(+) [RHEA:21796]

Pathway: dTDP-L-rhamnose biosynthesis (carbohydrate biosynthesis) in Marinobacter vulgaris.
